Glycolysis / Gluconeogenesis - Microbacterium resistens
KEGG pathway mrn00010
Organism: Microbacterium resistens (Prokaryotes > Bacteria > Actinomycetota > Microbacterium)
Genes are placed on KEGG's reference pathway by orthology. The organism may not use every step.
Class: Metabolism > Carbohydrate metabolism

Glycolysis is the process of converting glucose into pyruvate and generating small amounts of ATP (energy) and NADH (reducing power). It is a central pathway that produces important precursor metabolites: six-carbon compounds of glucose-6P and fructose-6P and three-carbon compounds of glycerone-P, glyceraldehyde-3P, glycerate-3P, phosphoenolpyruvate, and pyruvate. Acetyl-CoA, another important precursor metabolite, is produced by oxidative decarboxylation of pyruvate. When the enzyme genes of this pathway are examined in completely sequenced genomes, the reaction steps of three-carbon compounds from glycerone-P to pyruvate form a conserved core module, which is found in almost all organisms and which sometimes contains operon structures in bacterial genomes. Gluconeogenesis is a synthesis pathway of glucose from noncarbohydrate precursors. It is essentially a reversal of glycolysis with minor variations of alternative paths.

## Glycolysis (Embden-Meyerhof pathway), glucose => pyruvate (module M00001, complete in this genome)
1) alpha-D-Glucose => alpha-D-Glucose 6-phosphate. ATP + alpha-D-Glucose <=> ADP + alpha-D-Glucose 6-phosphate (R01786, EC 2.7.1.2). Catalysed by glucokinase: K8F61_08835, K8F61_12090, K8F61_12140, K8F61_12245, K8F61_12870, K8F61_14975. Alternatively: Polyphosphate + alpha-D-Glucose <=> Polyphosphate + alpha-D-Glucose 6-phosphate (R02189, EC 2.7.1.63). Catalysed by polyphosphate glucokinase: K8F61_04885.
2) alpha-D-Glucose 6-phosphate <=> D-Fructose 6-phosphate (R13199, EC 5.3.1.9). Catalysed by glucose-6-phosphate isomerase: K8F61_03690.
3) D-Fructose 6-phosphate => D-Fructose 1,6-bisphosphate. ATP + D-Fructose 6-phosphate <=> ADP + D-Fructose 1,6-bisphosphate (R00756, EC 2.7.1.11). Catalysed by ATP-dependent phosphofructokinase / diphosphate-dependent phosphofructokinase: K8F61_07100.
4) D-Fructose 1,6-bisphosphate <=> Glycerone phosphate + D-Glyceraldehyde 3-phosphate (R01068, EC 4.1.2.13). Catalysed by fructose-bisphosphate aldolase, class II: fbaA (K8F61_01065), K8F61_12860.
5) Glycerone phosphate <=> D-Glyceraldehyde 3-phosphate. D-Glyceraldehyde 3-phosphate <=> Glycerone phosphate (R01015, EC 5.3.1.1). Catalysed by triosephosphate isomerase (TIM): tpiA (K8F61_02800).
6) D-Glyceraldehyde 3-phosphate <=> 3-Phospho-D-glyceroyl phosphate. D-Glyceraldehyde 3-phosphate + Orthophosphate + NAD+ <=> 3-Phospho-D-glyceroyl phosphate + NADH + H+ (R01061, EC 1.2.1.12). Catalysed by glyceraldehyde 3-phosphate dehydrogenase (phosphorylating): gap (K8F61_02790), K8F61_08400.
7) 3-Phospho-D-glyceroyl phosphate <=> 3-Phospho-D-glycerate. ATP + 3-Phospho-D-glycerate <=> ADP + 3-Phospho-D-glyceroyl phosphate (R01512, EC 2.7.2.3). Catalysed by phosphoglycerate kinase: K8F61_02795.
8) 3-Phospho-D-glycerate <=> 2-Phospho-D-glycerate. 2-Phospho-D-glycerate <=> 3-Phospho-D-glycerate (R01518, EC 5.4.2.11). Catalysed by 2,3-bisphosphoglycerate-dependent phosphoglycerate mutase: K8F61_18820; 2,3-bisphosphoglycerate-dependent phosphoglycerate mutase: K8F61_05915.
9) 2-Phospho-D-glycerate <=> Phosphoenolpyruvate. 2-Phospho-D-glycerate <=> Phosphoenolpyruvate + H2O (R00658, EC 4.2.1.11). Catalysed by enolase 1/2/3: eno (K8F61_00870).
10) Phosphoenolpyruvate => Pyruvate. ATP + Pyruvate <=> ADP + Phosphoenolpyruvate (R00200, EC 2.7.1.40). Catalysed by pyruvate kinase: pyk (K8F61_04260).

## Gluconeogenesis, oxaloacetate => fructose-6P (module M00003, complete in this genome)
1) Oxaloacetate => Phosphoenolpyruvate. GTP + Oxaloacetate <=> GDP + Phosphoenolpyruvate + CO2 (R00431, EC 4.1.1.32). Catalysed by phosphoenolpyruvate carboxykinase (GTP): K8F61_08380. Alternatively: ITP + Oxaloacetate <=> IDP + Phosphoenolpyruvate + CO2 (R00726, EC 4.1.1.32). Catalysed by phosphoenolpyruvate carboxykinase (GTP): K8F61_08380.
2) Phosphoenolpyruvate <=> 2-Phospho-D-glycerate. Reaction R00658 (eno), as in step 9 of module M00001.
3) 2-Phospho-D-glycerate <=> 3-Phospho-D-glycerate. Reaction R01518 (K8F61_18820, K8F61_05915), as in step 8 of module M00001.
4) 3-Phospho-D-glycerate <=> 3-Phospho-D-glyceroyl phosphate. Reaction R01512 (K8F61_02795), as in step 7 of module M00001.
5) 3-Phospho-D-glyceroyl phosphate <=> D-Glyceraldehyde 3-phosphate. Reaction R01061 (gap, K8F61_08400), as in step 6 of module M00001.
6) D-Glyceraldehyde 3-phosphate <=> Glycerone phosphate. Reaction R01015 (tpiA), as in step 5 of module M00001.
7) Glycerone phosphate + D-Glyceraldehyde 3-phosphate <=> D-Fructose 1,6-bisphosphate. Reaction R01068 (fbaA, K8F61_12860), as in step 4 of module M00001.
8) D-Fructose 1,6-bisphosphate => D-Fructose 6-phosphate. D-Fructose 1,6-bisphosphate + H2O <=> D-Fructose 6-phosphate + Orthophosphate (R00762, EC 3.1.3.11). Catalysed by fructose-1,6-bisphosphatase II: glpX (K8F61_01070).

## Pyruvate oxidation, pyruvate => acetyl-CoA (module M00307, complete in this genome)
1) Pyruvate + Thiamin diphosphate => 2-(alpha-Hydroxyethyl)thiamine diphosphate. Pyruvate + Thiamin diphosphate <=> 2-(alpha-Hydroxyethyl)thiamine diphosphate + CO2 (R00014, EC 1.2.4.1). Catalysed by pyruvate dehydrogenase E1 component: aceE (K8F61_05370), K8F61_09030, aceE (K8F61_18190).
2) 2-(alpha-Hydroxyethyl)thiamine diphosphate + Enzyme N6-(lipoyl)lysine <=> [Dihydrolipoyllysine-residue acetyltransferase] S-acetyldihydrolipoyllysine + Thiamin diphosphate (R03270, EC 1.2.4.1). Catalysed by pyruvate dehydrogenase E1 component: aceE, K8F61_09030.
3) [Dihydrolipoyllysine-residue acetyltransferase] S-acetyldihydrolipoyllysine <=> Acetyl-CoA + Enzyme N6-(dihydrolipoyl)lysine. Acetyl-CoA + Enzyme N6-(dihydrolipoyl)lysine <=> CoA + [Dihydrolipoyllysine-residue acetyltransferase] S-acetyldihydrolipoyllysine (R02569, EC 2.3.1.12). Catalysed by pyruvate dehydrogenase E2 component (dihydrolipoyllysine-residue acetyltransferase): sucB (K8F61_04810).
Alternative to steps 1-3: Pyruvate => Acetyl-CoA. Pyruvate + CoA + NAD+ <=> Acetyl-CoA + CO2 + NADH + H+ (R00209, EC 1.2.1.104). Catalysed by pyruvate dehydrogenase E1 component: aceE, K8F61_09030; dihydrolipoyl dehydrogenase: lpdA (K8F61_02360), lpdA (K8F61_04805); pyruvate dehydrogenase E2 component (dihydrolipoyllysine-residue acetyltransferase): sucB.
4) Enzyme N6-(dihydrolipoyl)lysine <=> Enzyme N6-(lipoyl)lysine. Enzyme N6-(dihydrolipoyl)lysine + NAD+ <=> Enzyme N6-(lipoyl)lysine + NADH + H+ (R07618, EC 1.8.1.4). Catalysed by dihydrolipoyl dehydrogenase: lpdA.

## Further reactions
alpha-D-Glucose <=> beta-D-Glucose (R01602, EC 5.1.3.3). Catalysed by aldose 1-epimerase: K8F61_11595.
beta-D-Glucose => beta-D-Glucose 6-phosphate. ATP + beta-D-Glucose <=> ADP + beta-D-Glucose 6-phosphate (R01600, EC 2.7.1.2). Catalysed by glucokinase: K8F61_08835, K8F61_12090, K8F61_12140, K8F61_12245, K8F61_12870, K8F61_14975.
beta-D-Glucose => beta-D-Glucose 6-phosphate. Polyphosphate + beta-D-Glucose <=> Polyphosphate + beta-D-Glucose 6-phosphate (R02187, EC 2.7.1.63). Catalysed by polyphosphate glucokinase: K8F61_04885.
alpha-D-Glucose 6-phosphate <=> beta-D-Glucose 6-phosphate (R02739, EC 5.3.1.9). Catalysed by glucose-6-phosphate isomerase: K8F61_03690.
alpha-D-Glucose 6-phosphate <=> beta-D-Fructose 6-phosphate (R02740, EC 5.3.1.9). Catalysed by glucose-6-phosphate isomerase: K8F61_03690.
D-Fructose 6-phosphate <=> D-Fructose 1,6-bisphosphate. Diphosphate + D-Fructose 6-phosphate <=> Orthophosphate + D-Fructose 1,6-bisphosphate (R00764, EC 2.7.1.90). Catalysed by ATP-dependent phosphofructokinase / diphosphate-dependent phosphofructokinase: K8F61_07100.
Acetate => Acetyl-CoA. ATP + Acetate + CoA <=> AMP + Diphosphate + Acetyl-CoA (R00235, EC 6.2.1.1). Catalysed by acetyl-CoA synthetase: K8F61_14000, acs (K8F61_18450).
Acetaldehyde <=> Acetate. Acetaldehyde + NAD+ + H2O <=> Acetate + NADH + H+ (R00710, EC 1.2.1.3). Catalysed by aldehyde dehydrogenase (NAD+): K8F61_02860.
Acetaldehyde <=> Acetate. Acetaldehyde + NADP+ + H2O <=> Acetate + NADPH + H+ (R00711, EC 1.2.1.-). Catalysed by aldehyde dehydrogenase: K8F61_13770.
(S)-Lactate <=> Pyruvate. (S)-Lactate + NAD+ <=> Pyruvate + NADH + H+ (R00703, EC 1.1.1.27). Catalysed by L-lactate dehydrogenase: K8F61_17940.
Ethanol <=> Acetaldehyde. Ethanol + NADP+ <=> Acetaldehyde + NADPH + H+ (R00746, EC 1.1.1.2). Catalysed by alcohol dehydrogenase (NADP+): K8F61_11475.
D-Glucose 1-phosphate <=> alpha-D-Glucose 6-phosphate (R00959, EC 5.4.2.2). Catalysed by phosphoglucomutase: pgm (K8F61_16375).
Salicin 6-phosphate => beta-D-Glucose 6-phosphate. Salicin 6-phosphate + H2O <=> Salicyl alcohol + beta-D-Glucose 6-phosphate (R05134, EC 3.2.1.86). Catalysed by 6-phospho-beta-glucosidase: K8F61_15410.
Arbutin 6-phosphate => beta-D-Glucose 6-phosphate. Arbutin 6-phosphate + H2O <=> Hydroquinone + beta-D-Glucose 6-phosphate (R05133, EC 3.2.1.86). Catalysed by 6-phospho-beta-glucosidase: K8F61_15410.

## Modules complete in this genome
Glycolysis, core module involving three-carbon compounds (M00002)
Gluconeogenesis, oxaloacetate => fructose-6P (M00003)
Glycolysis (Embden-Meyerhof pathway), glucose => pyruvate (M00001)
Pyruvate oxidation, pyruvate => acetyl-CoA (M00307)
